Fatty acids biosynthesis in Neisseria meningitidis MC58

Genome GCF_000008805.1 (Betaproteobacteria); 11 of 15 orthologous groups present.

- AccA, Acetyl-CoA carboxylase alpha subunit (COG0825; EC 6.4.1.2): NMB_RS05940 (WP_010980898.1, 319 aa)
- AccB, Biotin carboxyl carrier protein (COG0511): NMB_RS09690 (WP_002214627.1, 151 aa)
- AccC, Biotin carboxylase (COG0439; EC 6.3.4.14): NMB_RS09695 (WP_002223021.1, 453 aa)
- AccD, Acetyl-CoA carboxylase beta subunit (COG0777; EC 6.4.1.2): NMB_RS03515 (WP_002225500.1, 290 aa)
- FabD, Malonyl CoA-acyl carrier protein transacylase (COG0331; EC 2.3.1.39): NMB_RS09975 (WP_002225819.1, 308 aa)
- FabH, 3-oxoacyl-[acyl-carrier-protein] synthase III (COG0332; EC 2.3.1.41;EC 2.3.1.180): NMB_RS09965 (WP_002225817.1, 320 aa)
- FabG, 3-oxoacyl-[acyl-carrier-protein] reductase (COG1028; EC 1.1.1.100): NMB_RS08900 (WP_002222115.1, 242 aa), NMB_RS09990 (WP_002225822.1, 248 aa)
- FabA, 3-hydroxymyristoyl/3-hydroxydecanoyl-[acyl carrier protein] dehydratase (COG0764; EC 4.2.1.59): NMB_RS00935 (WP_002218583.1, 149 aa)
- FabB, 3-oxoacyl-[acyl-carrier-protein] synthase (COG0304; EC 2.3.1.41): NMB_RS01170 (WP_002224813.1, 415 aa), NMB_RS08905 (WP_002257271.1, 416 aa)
- CaiA, Acyl-CoA dehydrogenase (COG1960; EC 1.3.99.-): NMB_RS05135 (WP_002222585.1, 363 aa), NMB_RS06660 (WP_002222388.1, 475 aa)
- AcpP, Acyl carrier protein (COG0236): NMB_RS01175 (WP_002215574.1, 78 aa), NMB_RS08875 (WP_002222119.1, 81 aa), NMB_RS08880 (WP_002222118.1, 86 aa)
Not found in this genome: FabI (COG0623), PaaJ (COG0183), FadB (COG1250), CaiD (COG1024)
